Cyanoamino acid metabolism - Eubacterium callanderi
KEGG pathway elm00460
Organism: Eubacterium callanderi (Prokaryotes > Bacteria > Clostridia > Eubacterium)
Derived from the reference map by orthology, which does not show that the pathway is active here.
Class: Metabolism > Metabolism of other amino acids

[Reactions]
- Dhurrin => (S)-4-Hydroxymandelonitrile. Dhurrin + H2O <=> (S)-4-Hydroxymandelonitrile + beta-D-Glucose (R10035, EC 3.2.1.21). Catalysed by beta-glucosidase: ELI_1031.
- Glycine <=> L-Serine. 5,10-Methylenetetrahydrofolate + Glycine + H2O <=> Tetrahydrofolate + L-Serine (R00945, EC 2.1.2.1). Catalysed by glycine hydroxymethyltransferase: ELI_0878, ELI_3291.
- Prunasin => Mandelonitrile. Prunasin + H2O <=> Mandelonitrile + D-Glucose (R02558, EC 3.2.1.21). Catalysed by beta-glucosidase: ELI_1031.
- Amygdalin => Prunasin. Prunasin + D-Glucose <=> Amygdalin + H2O (R02985, EC 3.2.1.21). Catalysed by beta-glucosidase: ELI_1031.
- Lotaustralin => (2R)-2-Hydroxy-2-methylbutanenitrile. Lotaustralin + H2O <=> (2R)-2-Hydroxy-2-methylbutanenitrile + beta-D-Glucose (R10039, EC 3.2.1.21). Catalysed by beta-glucosidase: ELI_1031.
- Linamarin => Acetone cyanohydrin. Linamarin + H2O <=> Acetone cyanohydrin + beta-D-Glucose (R10040, EC 3.2.1.21). Catalysed by beta-glucosidase: ELI_1031.
